Organism: Planosporangium mesophilum. Proteins placed by automatic annotation (unreviewed entries).

Sub-pathway: D-glyceraldehyde 3-phosphate and beta-D-fructose 6-phosphate from D-ribose 5-phosphate and D-xylulose 5-phosphate (non-oxidative stage)
Step 2 of 3: transaldolase (EC 2.2.1.2). Genes: tal2 (Pme01_13000, A0A8J3T7J8)
  D-sedoheptulose 7-phosphate + D-glyceraldehyde 3-phosphate = D-erythrose 4-phosphate + beta-D-fructose 6-phosphate [RHEA:17053]

Sub-pathway: D-ribulose 5-phosphate from D-glucose 6-phosphate (oxidative stage)
Step 1 of 3: glucose-6-phosphate dehydrogenase (NADP(+)) (EC 1.1.1.49); glucose-6-phosphate dehydrogenase [NAD(P)(+)] (EC 1.1.1.363). Genes: zwf (Pme01_12980, A0A8J3TAI4)
  D-glucose 6-phosphate + NADP(+) = 6-phospho-D-glucono-1,5-lactone + NADPH + H(+) [RHEA:15841]
Step 2 of 3: 6-phosphogluconolactonase (EC 3.1.1.31). Genes: pgl (Pme01_12960, A0A8J3T8B6)
  6-phospho-D-glucono-1,5-lactone + H2O = 6-phospho-D-gluconate + H(+) [RHEA:12556]
Step 3 of 3: phosphogluconate dehydrogenase (NADP(+)-dependent, decarboxylating) (EC 1.1.1.44). Genes: gnd (Pme01_48710, A0A8J3TIG8)
  6-phospho-D-gluconate + NADP(+) = D-ribulose 5-phosphate + CO2 + NADPH [RHEA:10116]

Pathway: pentose phosphate pathway (carbohydrate degradation) in Planosporangium mesophilum.
